Pip
Organism: Rattus norvegicus
Protein name: Prolactin-inducible protein homolog

Receptors in cell-cell communication lists:
1. Aqp5 (Aquaporin-5): listed by ConnectomeDB2025; inferred from the human pair; PMID 18696337
2. Cd4 (T-cell surface glycoprotein CD4): listed by ConnectomeDB2025; inferred from the human pair; PMID 10820003